Pentose phosphate pathway in Marinilactibacillus piezotolerans

Class: Carbohydrate degradation. Proteins placed by automatic annotation (unreviewed entries).

Sub-pathway: D-ribose 5-phosphate from D-ribulose 5-phosphate (non-oxidative stage)
Step 1 of 1: ribose-5-phosphate isomerase (EC 5.3.1.6). Genes: rpiA (SAMN04488569_100710, A0A1I3W7Z9)
  aldehydo-D-ribose 5-phosphate = D-ribulose 5-phosphate [RHEA:14657]

Sub-pathway: D-glyceraldehyde 3-phosphate and beta-D-fructose 6-phosphate from D-ribose 5-phosphate and D-xylulose 5-phosphate (non-oxidative stage)
Step 2 of 3: transaldolase (EC 2.2.1.2). Genes: tal (SAMN04488569_10499, A0A1I4AIN9)
  D-sedoheptulose 7-phosphate + D-glyceraldehyde 3-phosphate = D-erythrose 4-phosphate + beta-D-fructose 6-phosphate [RHEA:17053]

Sub-pathway: D-ribulose 5-phosphate from D-glucose 6-phosphate (oxidative stage)
Step 1 of 3: glucose-6-phosphate dehydrogenase (NADP(+)) (EC 1.1.1.49); glucose-6-phosphate dehydrogenase [NAD(P)(+)] (EC 1.1.1.363). Genes: zwf (SAMN04488569_100231, A0A1I3V5B4)
  D-glucose 6-phosphate + NADP(+) = 6-phospho-D-glucono-1,5-lactone + NADPH + H(+) [RHEA:15841]
Step 3 of 3: phosphogluconate dehydrogenase (NADP(+)-dependent, decarboxylating) (EC 1.1.1.44). Genes: SAMN04488569_100927 (A0A1I3WNS6)
  6-phospho-D-gluconate + NADP(+) = D-ribulose 5-phosphate + CO2 + NADPH [RHEA:10116]
